Organism: Setaria viridis
Source: MapMan bin assignment (PLAZA 5.0)

Genes assigned to this bin (1):
- LOC117836969 (thioredoxin-like protein HCF164, chloroplastic)

MapMan bin: Photosynthesis > photophosphorylation > cytochrome b6/f complex > assembly > assembly factor (HCF164)
Identifier: 1.1.2.9.5
Parent bin: Photosynthesis > photophosphorylation > cytochrome b6/f complex > assembly
